L-homocysteine biosynthesis in Oryzisolibacter propanilivorax

Class: Amino-acid biosynthesis. Proteins placed by automatic annotation (unreviewed entries).

Sub-pathway: L-homocysteine from S-adenosyl-L-homocysteine
Step 1 of 1: adenosylhomocysteinase (EC 3.13.2.1). Genes: ahcY (SAMN05428957_10453, A0A1G9S1X8)
  S-adenosyl-L-homocysteine + H2O = L-homocysteine + adenosine [RHEA:21708]
